5-methoxycarbonylmethyl-2-thiouridine-tRNA biosynthesis in Nadsonia fulvescens var. elongata DSM 6958

Class: tRNA modification. Proteins placed by automatic annotation (unreviewed entries).

Member: tRNA carboxymethyluridine synthase (EC 2.3.1.311). Genes: NADFUDRAFT_81210 (A0A1E3PS60)
  uridine(34) in tRNA + acetyl-CoA + S-adenosyl-L-methionine + H2O = 5-(carboxymethyl)uridine(34) in tRNA + 5'-deoxyadenosine + L-methionine + CoA + 2 H(+) [RHEA:61020]
Other members. Genes: NCS2 (NADFUDRAFT_53158, A0A1E3PDG6), NADFUDRAFT_83881 (A0A1E3PG40), URM1 (NADFUDRAFT_51126, A0A1E3PK98), NADFUDRAFT_46568 (A0A1E3PKR8), NADFUDRAFT_56273 (A0A1E3PPR4), UBA4 (NADFUDRAFT_81969, A0A1E3PPZ9), NADFUDRAFT_48542 (A0A1E3PRC1), NCS6 (NADFUDRAFT_20091, A0A1E3PRY2), NADFUDRAFT_49232 (A0A1E3PTK5)
